Pathway: Spliceosome - Danio rerio (zebrafish)
KEGG pathway dre03040
Organism: Danio rerio (zebrafish) (Eukaryotes > Animals > Fishes > Cypriniformes)
Derived from the reference map by orthology, which does not show that the pathway is active here.
Class: Genetic Information Processing > Transcription

After transcription, eukaryotic mRNA precursors contain protein-coding exons and noncoding introns. In the following splicing, introns are excised and exons are joined by a macromolecular complex, the spliceosome. The standard spliceosome is made up of five small nuclear ribonucleoproteins (snRNPs), U1, U2, U4, U5, and U6 snRNPs, and several spliceosome-associated proteins (SAPs). Spliceosomes are not a simple stable complex, but a dynamic family of particles that assemble on the mRNA precursor and help fold it into a conformation that allows transesterification to proceed. Various spliceosome forms (e.g. A-, B- and C-complexes) have been identified.

Genes
thoc6 (100004014): THO complex subunit 6 [K13175]
plrg1 (100004402): pleiotropic regulator 1 [K12862]
magoh (100005893): protein mago nashi [K12877]
zgc:163098 (100037380): U2-associated protein SR140 [K12842]
hsp70.1 (100126123): heat shock cognate 70-kd protein, tandem duplicate 1 [K03283]
srsf3b (100145909): serine/arginine-rich splicing factor 3 [K12892]
hsp70.2 (100535101): heat shock cognate 70-kd protein, tandem duplicate 2 [K03283]
lsm3 (100535720): U6 snRNA-associated Sm-like protein LSm3 [K12622]
ncbp1 (110440214): nuclear cap-binding protein subunit 1 [K12882]
137487460
137488008
137488171
137488173
137488174
137488175
137488176
137488177
137488179
137488181
137488182
137488183
137488184
137488186
137488187
137488188
137488189
137488191
137488192
137488193
137488195
137488374
137488375
137488397
137488398
137488399
137488400
137488401
137488403
137488404
137488732
137488733
137488747: U5 spliceosomal RNA [K14279]
137488748: U5 spliceosomal RNA [K14279]
137488749: U5 spliceosomal RNA [K14279]
137488750: U5 spliceosomal RNA [K14279]
137488751: U5 spliceosomal RNA [K14279]
137488752: U5 spliceosomal RNA [K14279]
137488754
137488874
137489057
137489189
137489404
137489422
137489423
137489425
137489426
137489427
137489428
137489429
137489430
137489431
137489432
137489623
137489625
137489633
137489634
137489636
137489637
137489639
137489640
137489641
137489642
137489644
137489645
137489646
137489652
137489653
137489674
137489675
137489678
137489679
137489775
137489792
137489852
137489853
137489857
137489858
137489859
137489860
137489971
137490351
137490532
137490533
137490534
137490536
137490791
137490792
137490793
137490794
137490795
137490796
137490797
137490798
137490799
137490800
137490801
137490802
137494206
137494207
137494209
137494211
137494212
137494213
137494215
137494216
137494217
137494218
137494219
137494220
137494222
137494223
137494224
137494225
137494226
137494227
137494228
137494250
137494251
137494252
137494253
137494255
137494256
137494258
137494259
137494260
137494261
137494262
137494268
137494269
137494284
137494285
137494287
137494289
137494290
137494291
137494292
137494293
137494294
137494295
137494296
137494297
137494323
137494362
137494363
137494364
137494365
137494366
137494368
137494369
137494370
137494371
137494372
137494373
137494374
137494376
137494388
137494390
137494391
137494393
137494394
137494396
137494397
137494403
137494406
137494407
137494409
137494410
137494412
137494414
137494417
137494418
137494419
137494421
137494422
137494426
137494427
137494440
137494441
137494442
137494443
137494445
137494450
137494451
137494452
137494453
137494456
137494457
137494459
137494460
137494461
137494462
137494463
137494464
137494465
137494466
137494467
137494468
137494470
137494471
137494472
137494473
137494474
137494475
137494476
137494477
137494478
137494479
137494481
137494482
137494483
137494484
137494486
137494487
137494488
137494492
137494501
137494503
137494510
137494511
137494512
137494513
137494515
137494516
137494517
137494518
137494519
137494520
137494521
137494522
137494523
137494524
137494526
137494527
137494528
137494529
137494530
137494531
137494532
137494534
137494535
137494537
137494538
137494539
137494542
137494543
137494544
137494545
137494546
137494548
137494549
137494550
137494551
137494552
137494553
137494554
137494555
137494556
137494557
137494560
137494561
137494562
137494563
137494564
137494565
137494566
137494567
137494568
137494570
137494571
137494572
137494573
137494574
137494575
137494576
137494577
137494578
137494579
137494581
137494582
137494583
137494584
137494585
137494586
137494587
137494588
137494589
137494590
137494592
137494593
137494594
137494595
137494596
137494597
137494598
137494599
137494600
137494601
137494603
137494604
137494605
137494606
137494607
137494608
137494609
137494610
137494611
137494612
137494614
137494615
137494616
137494617
137494618
137494620
137494621
137494622
137494623
137494624
137494626
137494627
137494628
137494629
137494630
137494631
137494632
137494633
137494634
137494635
137494637
137494638
137494639
137494640
137494642
137494645
137494646
137494648
137494649
137494650
137494651
137494652
137494653
137494654
137494655
137494656
137494657
137494659
137494660
137494661
137494662
137494663
137494664
137494665
137494666
137494667
137494668
137494670
137494671
137494672
137494673
137494674
137494676
137494677
137494678
137494679
137494680
137494682
137494683
137494684
137494685
137494686
137494687
137494688
137494689
137494690
137494691
137494693
137494695
137494696
137494697
137494698
137494699
137494700
137494701
137494702
137494704
137494705
137494706
137494707
137494708
137494709
137494710
137494711
137494712
137494713
137494715
137494716
137494717
137494718
137494719
137494720
137494721
137494722
137494723
137494724
137494726
137494727
137494728
137494729
137494730
137494732
137494733
137494735
137494736
137494738
137494739
137494740
137494741
137494742
137494749
137494750
137494751
137494752
137494754
137494755
137494756
137494757
137494758
137494760
137494761
137494762
137494763
137494764
137494765
137494766
137494767
137494768
137494769
137494771
137494774
137494776
137494777
137494779
137494780
137494782
137494783
137494784
137494785
137494786
137494787
137494788
137494789
137494790
137494791
137494793
137494794
137494795
137494796
137494797
137494798
137494799
137494800
137494801
137494802
137494804
137494806
137494807
137494808
137494809
137494810
137494811
137494812
137494813
137494814
137494816
137494817
137494818
137494819
137494820
137494822
137494823
137494824
137494825
137494829
137494831
137494832
137494833
137494834
137494835
137494836
137494838
137494840
137494841
137494842
137494843
137494844
137494846
137494847
137494848
137494849
137494850
137494852
137494853
137494854
137494856
137494857
137494858
137494859
137494860
137494864
137494866
137494867
137494868
137494869
137494870
137494871
137494872
137494874
137494875
137494876
137494877
137494878
137494879
137494880
137494881
137494882
137494883
137494885
137494886
137494887
137494888
137494889
137494890
137494891
137494892
137494893
137494894
137494896
137494897
137494898
137494899
137494900
137494901
137494902
137494903
137494905
137494907
137494908
137494909
137494910
137494911
137494914
137494915
137494916
137494917
137494919
137494920
137494921
137494922
137494924
137494925
137494926
137494927
137494928
137494930
137494931
137494932
137494934
137494935
137494936
137494937
137494938
137494939
137494941
137494942
137494943
137494944
137494945
137494947
137494948
137494949
137494950
137494952
137494953
137494954
137494955
137494956
137494958
137494959
137494960
137494961
137494962
137494964
137494965
137494968
137494969
137494970
137494971
137494972
137494973
137494975
137494976
137494978
137494979
137494980
137494981
137494982
137494983
137494984
137494986
137494988
137494990
137494991
137494992
137494993
137494994
137494995
137494997
137494998
137494999
137495000
137495001
137495002
137495003
137495004
137495005
137495006
137495008
137495009
137495010
137495011
137495012
137495013
137495014
137495015
137495016
137495017
137495019
137495020
137495021
137495022
137495023
137495024
137495025
137495026
137495027
137495028
137495031
137495032
137495034
137495036
137495037
137495038
137495039
137495040
137495042
137495043
137495044
137495046
137495047
137495048
137495049
137495050
137495051
137495053
137495054
137495055
137495056
137495057
137495058
137495059
137495060
137495061
137495062
137495064
137495065
137495066
137495067
137495068
137495071
137495072
137495073
137495074
137495076
137495077
137495079
137495080
137495081
137495082
137495083
137495084
137495085
137495088
137495090
137495091
137495093
137495097
137495099
137495100
137495669: U5 spliceosomal RNA [K14279]
137495769: U5 spliceosomal RNA [K14279]
137495770: U5 spliceosomal RNA [K14279]
137495771: U5 spliceosomal RNA [K14279]
137495772: U5 spliceosomal RNA [K14279]
137495773: U5 spliceosomal RNA [K14279]
137495774: U5 spliceosomal RNA [K14279]
137495775: U5 spliceosomal RNA [K14279]
137495776: U5 spliceosomal RNA [K14279]
137495777: U5 spliceosomal RNA [K14279]
137495778: U5 spliceosomal RNA [K14279]
137495779: U5 spliceosomal RNA [K14279]
137495780: U5 spliceosomal RNA [K14279]
137495781: U5 spliceosomal RNA [K14279]
137495782: U5 spliceosomal RNA [K14279]
137495783: U5 spliceosomal RNA [K14279]
137495784: U5 spliceosomal RNA [K14279]
137495785: U5 spliceosomal RNA [K14279]
137495786: U5 spliceosomal RNA [K14279]
137495787: U5 spliceosomal RNA [K14279]
137495788: U5 spliceosomal RNA [K14279]
137495789: U5 spliceosomal RNA [K14279]
137495790: U5 spliceosomal RNA [K14279]
137495791: U5 spliceosomal RNA [K14279]
137495792: U5 spliceosomal RNA [K14279]
137495797: U5 spliceosomal RNA [K14279]
137495799: U5 spliceosomal RNA [K14279]
137495800: U5 spliceosomal RNA [K14279]
137496035
137496059
137496260
137496261
137496262
137496263
137496264
137496265
137496396
137496397
137496518
137496519
137496520
137496521: U5 spliceosomal RNA [K14279]
137496627
137496753
137496754
141374968
141374977
141374982
141374983
141376709
141378620
141378621
141379275
141379278
141379281
141379288
141379289
141379292
141379294
141379296
141379299
141379300
141379305
141379306
141379307
141379308
141379309
141379310
141379312
141379317
141379318
141379321
141379324
141379326
141379329
141379332
141379336
141379338
141379340
141379341
141379344
141379347
141379350
141379351
141379354
141379358
141379359
141379360
141379361
141379362
141379363
141379364
141379366
141379367
141379368
141379371
141379374
141379376
141379377
141379380
141379384
141379385
141379387
141379391
141379392
141379393
141379394
141379395
141379396
141379403
141379404
141379405
141379406
141379409
141379410
141379411
141379414
141379420
141379421
141379427
141379428
141382000
141382001
141382002
141382003
141382005
141382006
141382007
141382008
141382009
141382010
141382011
141382012
141382013
141382014
141382015
141382016
141382017
141382018
141382019
141382020
141382021
141382022
141382023
141382024
141382025
141382026
141382027
141382028
141382029
141382030
141382031
141382032
141382033
141382034
141382035
141382036
141382037
141382038
141382039
141382040
141382041
141382042
141382043
141382044
141382045
141382047
141382048
141382049
141382050
141382051
141382052
141382053
141382054
141382055
141382056
141382057
141382058
141382059
141382060
141382061
141382062
141382063
141382064
141382065
141382066
141382067
141382068
141382069
141382071
141382072
141382073
141382074
141382075
141382076
141382077
141382078
141382079
141382080
141382081
141382082
141382084
141384015
141384016
141384021
141384023
141384024
141384025
141384028
141384030
141384031
141384032
141384034
141384035
141384036
141384038
141384039
141384040
141384041
141384042
141384044
141384045
141384046
141384047
141384048
141384049
141384050
141384051
141384052
141384054
141384055
141384056
141384057
141384058
141384059
141384060
141384061
141384062
141384064
141384065
141384067
141384068
141384069
141384070
141384071
141384072
141384073
141384074
141384075
141384077
141384078
141384079
141384080
141384081
141384082
141384083
141384084
141384085
141384086
141384087
141384088
141384089
141384090
141384091
141384092
141384093
141384094
141384095
141384096
141384097
141384098
141384099
141384100
141384101
141384102
141384103
141384104
141384105
141384106
141384107
141384108
141384109
141384110
141384111
141384112
141384113
141384114
141384115
141384116
141384117
141384118
141384119
141384120
141384121
141384122
141384123
141384124
141384125
141384126
141384127
141384128
141384129
141384130
141384131
141384132
141384133
141384134
141384135
141384136
141384137
141384138
141384139
141384140
141384141
141384142
141384143
141384144
141384145
141384146
141384147
141384148
141384150
141384151
141384152
141384153
141384154
141384155
141384156
141384157
141384158
141384160
141384161
141384162
141384163
141384164
141384166
141384168
141384174
141384175
141384176
141384177
141384178
141384180
141384181
141384184
141384186
141384187
141384190
141384191
141384192
141384193
141384194
141384195
141384196
141384198
141384199
141384200
141384201
141384202
141384203
141384204
141384205
141384206
141384209
141384210
141384212
141384213
141384214
141384215
141384216
141384217
141384218
141384221
141384225
141384227
141384228
141384229
141384230
141384231
141384233
141384234
141384235
141384237
141384239
141384240
141384241
141384242
141384243
141384244
141384245
141384247
141384248
141384249
141384250
141384251
141384252
141384253
141384254
141384255
141384256
141384258
141384259
141384260
141384261
141384262
141384263
141384264
141384266
141384267
141384268
141384269
141384271
141384272
141384276
141384277
141384278
141384279
141384280
141384281
141384282
141384283
141384285
141384286
141384287
141384288
141384289
141384290
141384291
141384292
141384293
141384294
141384295
141384296
141384297
141384298
141384299
141384300
141384301
141384302
141384303
141384304
141384305
141384306
141384307
141384308
141385871: U5 spliceosomal RNA [K14279]
141385872: U5 spliceosomal RNA [K14279]
141385873: U5 spliceosomal RNA [K14279]
141385874: U5 spliceosomal RNA [K14279]
141385875: U5 spliceosomal RNA [K14279]
141385876: U5 spliceosomal RNA [K14279]
141385877: U5 spliceosomal RNA [K14279]
141385878: U5 spliceosomal RNA [K14279]
141385879: U5 spliceosomal RNA [K14279]
141385880: U5 spliceosomal RNA [K14279]
141385881: U5 spliceosomal RNA [K14279]
141385882: U5 spliceosomal RNA [K14279]
141385883: U5 spliceosomal RNA [K14279]
141385884: U5 spliceosomal RNA [K14279]
141385885: U5 spliceosomal RNA [K14279]
141385886: U5 spliceosomal RNA [K14279]
141385887: U5 spliceosomal RNA [K14279]
141385888: U5 spliceosomal RNA [K14279]
141385889: U5 spliceosomal RNA [K14279]
141385890: U5 spliceosomal RNA [K14279]
141385891: U5 spliceosomal RNA [K14279]
141385892: U5 spliceosomal RNA [K14279]
141385893: U5 spliceosomal RNA [K14279]
141385894: U5 spliceosomal RNA [K14279]
141385895: U5 spliceosomal RNA [K14279]
141385896: U5 spliceosomal RNA [K14279]
141385897: U5 spliceosomal RNA [K14279]
141385898: U5 spliceosomal RNA [K14279]
141385899: U5 spliceosomal RNA [K14279]
141385900: U5 spliceosomal RNA [K14279]
141385901: U5 spliceosomal RNA [K14279]
141385902: U5 spliceosomal RNA [K14279]
141385903: U5 spliceosomal RNA [K14279]
141385904: U5 spliceosomal RNA [K14279]
141385905: U5 spliceosomal RNA [K14279]
141385906: U5 spliceosomal RNA [K14279]
141385907: U5 spliceosomal RNA [K14279]
141385908: U5 spliceosomal RNA [K14279]
141385909: U5 spliceosomal RNA [K14279]
141385910: U5 spliceosomal RNA [K14279]
141385911: U5 spliceosomal RNA [K14279]
141385912: U5 spliceosomal RNA [K14279]
141385913: U5 spliceosomal RNA [K14279]
141385914: U5 spliceosomal RNA [K14279]
141385915: U5 spliceosomal RNA [K14279]
141385916: U5 spliceosomal RNA [K14279]
141385917: U5 spliceosomal RNA [K14279]
141385918: U5 spliceosomal RNA [K14279]
141385919: U5 spliceosomal RNA [K14279]
141385920: U5 spliceosomal RNA [K14279]
141385921: U5 spliceosomal RNA [K14279]
141385922: U5 spliceosomal RNA [K14279]
141385923: U5 spliceosomal RNA [K14279]
141385924: U5 spliceosomal RNA [K14279]
141385925: U5 spliceosomal RNA [K14279]
141385926: U5 spliceosomal RNA [K14279]
141385927: U5 spliceosomal RNA [K14279]
141385928: U5 spliceosomal RNA [K14279]
141385929: U5 spliceosomal RNA [K14279]
141385930: U5 spliceosomal RNA [K14279]
141385931: U5 spliceosomal RNA [K14279]
141385932: U5 spliceosomal RNA [K14279]
141385933: U5 spliceosomal RNA [K14279]
141385934: U5 spliceosomal RNA [K14279]
141385935: U5 spliceosomal RNA [K14279]
141385936: U5 spliceosomal RNA [K14279]
141385937: U5 spliceosomal RNA [K14279]
141385938: U5 spliceosomal RNA [K14279]
141385939: U5 spliceosomal RNA [K14279]
141385940: U5 spliceosomal RNA [K14279]
141385941: U5 spliceosomal RNA [K14279]
141385942: U5 spliceosomal RNA [K14279]
141385943: U5 spliceosomal RNA [K14279]
141385944: U5 spliceosomal RNA [K14279]
141385945: U5 spliceosomal RNA [K14279]
141385946: U5 spliceosomal RNA [K14279]
141385947: U5 spliceosomal RNA [K14279]
141385948: U5 spliceosomal RNA [K14279]
141385949: U5 spliceosomal RNA [K14279]
141385950: U5 spliceosomal RNA [K14279]
141385951: U5 spliceosomal RNA [K14279]
141385952: U5 spliceosomal RNA [K14279]
141385953: U5 spliceosomal RNA [K14279]
141385954: U5 spliceosomal RNA [K14279]
141385955: U5 spliceosomal RNA [K14279]
141385956: U5 spliceosomal RNA [K14279]
141385957: U5 spliceosomal RNA [K14279]
141385958: U5 spliceosomal RNA [K14279]
141385960: U5 spliceosomal RNA [K14279]
141385961: U5 spliceosomal RNA [K14279]
141385962: U5 spliceosomal RNA [K14279]
141385963: U5 spliceosomal RNA [K14279]
141385964: U5 spliceosomal RNA [K14279]
141385965: U5 spliceosomal RNA [K14279]
141385966: U5 spliceosomal RNA [K14279]
141385967: U5 spliceosomal RNA [K14279]
141385968: U5 spliceosomal RNA [K14279]
141385969: U5 spliceosomal RNA [K14279]
141385970: U5 spliceosomal RNA [K14279]
141385971: U5 spliceosomal RNA [K14279]
141385972: U5 spliceosomal RNA [K14279]
141385973: U5 spliceosomal RNA [K14279]
141385974: U5 spliceosomal RNA [K14279]
141385976: U5 spliceosomal RNA [K14279]
141385977: U5 spliceosomal RNA [K14279]
141385978: U5 spliceosomal RNA [K14279]
141385979: U5 spliceosomal RNA [K14279]
141385980: U5 spliceosomal RNA [K14279]
141385981: U5 spliceosomal RNA [K14279]
141385982: U5 spliceosomal RNA [K14279]
141385983: U5 spliceosomal RNA [K14279]
141385984: U5 spliceosomal RNA [K14279]
141385985: U5 spliceosomal RNA [K14279]
141385986: U5 spliceosomal RNA [K14279]
141385987: U5 spliceosomal RNA [K14279]
141385988: U5 spliceosomal RNA [K14279]
141385989: U5 spliceosomal RNA [K14279]
141385990: U5 spliceosomal RNA [K14279]
141385991: U5 spliceosomal RNA [K14279]
141385992: U5 spliceosomal RNA [K14279]
141385993: U5 spliceosomal RNA [K14279]
sf3b4 (192318): splicing factor 3B subunit 4 [K12831]
ncbp2 (192325): nuclear cap-binding protein subunit 2 [K12883]
u2af1 (192328): splicing factor U2AF 35 kDa subunit [K12836]
snrpc (192330): U1 small nuclear ribonucleoprotein C [K11095]
snrpd1 (192331): small nuclear ribonucleoprotein D1 [K11087]
phf5a (286774): PHD finger-like domain-containing protein 5A [K12834]
hsp70.3 (30671): heat shock cognate 70-kd protein, tandem duplicate 3 [K03283]
snu13b (321114): U4/U6 small nuclear ribonucleoprotein SNU13 [K12845]
prpf19 (321544): pre-mRNA-processing factor 19 [K10599; EC 2.3.2.27]
prpf40a (321555): pre-mRNA-processing factor 40 [K12821]
snw1 (321852): SNW domain-containing protein 1 [K06063]
rbmx (321860): heterogeneous nuclear ribonucleoprotein G [K12885]
srsf4 (321872): serine/arginine-rich splicing factor 4 [K12893]
dhx15 (321931): pre-mRNA-splicing factor ATP-dependent RNA helicase DHX15/PRP43 [K12820; EC 5.6.2.6]
ddx46 (321948): ATP-dependent RNA helicase DDX46/PRP5 [K12811; EC 5.6.2.7]
ddx5 (322206): ATP-dependent RNA helicase DDX5/DBP2 [K12823; EC 5.6.2.7]
tcerg1a (323071): transcription elongation regulator 1 [K12824]
srsf2b (323700): serine/arginine-rich splicing factor 2b [K12891]
prpf6 (323855): pre-mRNA-processing factor 6 [K12855]
snrpa (324121): U1 small nuclear ribonucleoprotein A [K11091]
zmat2 (324476): U4/U6.U5 tri-snRNP component SNU23 [K12848]
thoc5 (325064): THO complex subunit 5 [K13174]
prpf4 (326944): U4/U6 small nuclear ribonucleoprotein PRP4 [K12662]
snrpd3l (327011): small nuclear ribonucleoprotein D3 [K11088]
rbm25b (327336): RNA-binding protein 25 [K12822]
acin1b (327495): apoptotic chromatin condensation inducer in the nucleus [K12875]
ddx23 (334283): ATP-dependent RNA helicase DDX23/PRP28 [K12858; EC 5.6.2.7]
hnrnpub (334490): heterogeneous nuclear ribonucleoprotein U [K12888]
srsf5a (335396): serine/arginine-rich splicing factor 5a [K12893]
dhx16 (336645): pre-mRNA-splicing factor ATP-dependent RNA helicase DHX16 [K12813; EC 5.6.2.6]
cherp (337851): calcium homeostasis endoplasmic reticulum protein [K12841]
thoc2 (368417): THO complex subunit 2 [K12879]
gpkow (368735): G patch domain and KOW motifs-containing protein [K13101]
acin1a (368893): apoptotic chromatin condensation inducer in the nucleus [K12875]
srsf3a (368925): serine/arginine-rich splicing factor 3 [K12892]
thoc1 (373077): THO complex subunit 1 [K12878]
hnrnpa1b (378453): heterogeneous nuclear ribonucleoprotein A1/A3 [K12741]
xab2 (387600): pre-mRNA-splicing factor SYF1 [K12867]
yju2 (393117): splicing factor YJU2 [K28527]
snu13a (393282): U4/U6 small nuclear ribonucleoprotein SNU13 [K12845]
snrnp40 (393292): Prp8 binding protein [K12857]
tra2a (393388): transformer-2 protein [K12897]
aqr (393436): intron-binding protein aquarius [K12874]
hnrnpa1a (393467): heterogeneous nuclear ribonucleoprotein A1/A3 [K12741]
prpf31 (393476): U4/U6 small nuclear ribonucleoprotein PRP31 [K12844]
eftud2 (393480): 116 kDa U5 small nuclear ribonucleoprotein component [K12852]
srsf10b (393505): serine/arginine-rich splicing factor 10 [K12900]
srsf1b (393565): serine/arginine-rich splicing factor 1b [K12890]
hsc70 (393586): uncharacterized protein LOC393586 [K03283]
lsm4 (393669): U6 snRNA-associated Sm-like protein LSm4 [K12623]
ctnnbl1 (393840): beta-catenin-like protein 1 [K12864]
dhx38 (393850): pre-mRNA-splicing factor ATP-dependent RNA helicase DHX38/PRP16 [K12815; EC 5.6.2.6]
rbm17 (393889): splicing factor 45 [K12840]
ddx39b (393917): ATP-dependent RNA helicase UAP56/SUB2 [K12812; EC 5.6.2.7]
crnkl1 (393920): crooked neck [K12869]
prpf8 (393951): pre-mRNA-processing factor 8 [K12856]
hnrnpcb (393968): heterogeneous nuclear ribonucleoprotein C1/C2 [K12884]
snrpe (393979): small nuclear ribonucleoprotein E [K11097]
sf3a2 (394018): splicing factor 3A subunit 2 [K12826]
eif4a3 (394053): ATP-dependent RNA helicase [K13025; EC 5.6.2.7]
fus (394058): RNA-binding protein FUS [K13098]
cdc5l (394059): pre-mRNA-splicing factor CDC5/CEF1 [K12860]
tra2b (394172): transformer-2 protein [K12897]
snrpb2 (402896): U2 small nuclear ribonucleoprotein B'' [K11094]
wbp11 (402950): WW domain-binding protein 11 [K12866]
snrpb (402966): small nuclear ribonucleoprotein B and B' [K11086]
srsf7a (402972): zgc:77155 [K12896]
u2af2b (402989): splicing factor U2AF 65 kDa subunit [K12837]
casc3 (403025): protein CASC3 [K14323]
prpf3 (403072): U4/U6 small nuclear ribonucleoprotein PRP3 [K12843]
srsf9 (405835): serine/arginine-rich splicing factor 9 [K12890, K21123]
hnrpkl (406264): heterogeneous nuclear ribonucleoprotein K, like [K12886]
hnrnpk (406267): heterogeneous nuclear ribonucleoprotein K [K12886]
srsf1a (406288): serine/arginine-rich splicing factor 1a [K12890]
hnrnpca (406352): heterogeneous nuclear ribonucleoprotein C1/C2 [K12884]
rbm22 (406495): pre-mRNA-splicing factor RBM22/SLT11 [K12872]
srsf2a (406691): serine/arginine-rich splicing factor 2a [K12891]
cwc25 (406771): pre-mRNA-splicing factor CWC25 [K28450]
srsf6a (406775): serine/arginine-rich splicing factor 6a [K12893]
prpf38b (406810): pre-mRNA-splicing factor 38B [K12850]
sf3b3 (406824): splicing factor 3B subunit 3 [K12830]
cwc15 (415140): protein CWC15 [K12863]
sf3b6 (415157): pre-mRNA branch site protein p14 [K12833]
lsm6 (415167): U6 snRNA-associated Sm-like protein LSm6 [K12625]
snrpd3 (415171): small nuclear ribonucleoprotein D3 [K11088]
puf60b (415211): poly(U)-binding-splicing factor PUF60 [K12838]
prpf18 (431751): pre-mRNA-splicing factor 18 [K12817]
sf3b5 (436751): splicing factor 3B subunit 5 [K12832]
srsf5b (436883): serine/arginine-rich splicing factor 5b [K12893]
sart1 (436946): U4/U6.U5 tri-snRNP-associated protein 1 [K11984]
snrnp27 (436976): U4/U6.U5 tri-snRNP-associated protein 3 [K12846]
thoc7 (445035): THO complex subunit 7 [K13176]
syf2 (445043): pre-mRNA-splicing factor SYF2 [K12868]
prpf38a (445089): pre-mRNA-splicing factor 38A [K12849]
thoc3 (445302): THO complex subunit 3 [K12880]
bud31 (445383): bud site selection protein 31 [K12873]
snrnp70 (445398): U1 small nuclear ribonucleoprotein 70kDa [K11093]
snrpf (445404): small nuclear ribonucleoprotein F [K11098]
sf3b1 (446117): splicing factor 3B subunit 1 [K12828]
sf3a3 (446168): splicing factor 3A subunit 3 [K12827]
snrpg (447922): small nuclear ribonucleoprotein G [K11099]
txnl4a (449780): U5 snRNP protein, DIM1 family [K12859]
492481
slu7 (492495): pre-mRNA-processing factor SLU7 [K12819]
snrpa1 (492511): U2 small nuclear ribonucleoprotein A' [K11092]
bcas2 (493614): pre-mRNA-splicing factor SPF27 [K12861]
srsf6b (494133): serine/arginine-rich splicing factor 6b [K12893]
ppih (494165): peptidyl-prolyl isomerase H (cyclophilin H) [K09567; EC 5.2.1.8]
cdc40 (494534): pre-mRNA-processing factor 17 [K12816]
rbm8a (503767): RNA-binding protein 8A [K12876]
ddx42 (503932): ATP-dependent RNA helicase DDX42 [K12835; EC 5.6.2.7]
snrpd2 (550244): small nuclear ribonucleoprotein D2 [K11096]
ppie (550373): peptidyl-prolyl isomerase E (cyclophilin E) [K09564; EC 5.2.1.8]
rbmx2 (553240): RNA-binding motif protein, X-linked 2 [K13107]
hnrnpm (555643): heterogeneous nuclear ribonucleoprotein M [K12887]
u2af2a (557103): splicing factor U2AF 65 kDa subunit [K12837]
ppil1 (558042): peptidyl-prolyl cis-trans isomerase-like 1 [K12733; EC 5.2.1.8]
taf15 (558760): RNA-binding protein FUS [K13098]
alyref (560127): Aly/REF export factor [K12881]
hsp70l (560210): heat shock cognate 70-kd protein, like [K03283]
puf60a (562370): poly(U)-binding-splicing factor PUF60 [K12838]
hspa8b (562935): heat shock protein family A (Hsp70) member 8b [K03283]
lsm5 (563948): U6 snRNA-associated Sm-like protein LSm5 [K12624]
564283
bud13 (564510): pre-mRNA-splicing factor CWC26 [K13106]
lsm8 (566017): LSM8 homolog, U6 small nuclear RNA associated [K12627]
hnrnpua (566326): heterogeneous nuclear ribonucleoprotein U [K12888]
u2surp (567461): U2-associated protein SR140 [K12842]
rbm25a (568088): RNA-binding protein 25 [K12822]
isy1 (570205): pre-mRNA-splicing factor ISY1 [K12870]
sf3b2 (570994): splicing factor 3B subunit 2 [K12829]
srsf7b (572211): serine/arginine-rich splicing factor 7 [K12896]
smndc1 (572679): survival of motor neuron-related-splicing factor 30 [K12839]
sf1 (572785): splicing factor 1 [K13095]
lsm7 (573047): U6 snRNA-associated Sm-like protein LSm7 [K12626]
hspa8 (573376): heat shock cognate 71 kDa protein [K03283]
lsm2 (57924): smx5 [K12621]
dhx8 (606595): ATP-dependent RNA helicase DHX8/PRP22 [K12818; EC 5.6.2.6]
hnrnpa3 (751729): heterogeneous nuclear ribonucleoprotein A1/A3 [K12741]
usp39 (790924): U4/U6.U5 tri-snRNP-associated protein 2 [K12847]
ccdc12 (793027): coiled-coil domain-containing protein 12 [K12871]
snip1 (793873): smad nuclear-interacting protein 1 [K13108]
sf3a1 (796388): splicing factor 3A subunit 1 [K12825]
pqbp1 (796523): polyglutamine-binding protein 1 [K12865]
tcerg1b (797473): transcription elongation regulator 1 [K12824]
hspa1b (798846): Heat shock 70 kDa protein-like [K03283]
snrnp200 (799690): pre-mRNA-splicing helicase BRR2 [K12854; EC 5.6.2.6]
